Pathway: Pantothenate and CoA biosynthesis - Pangasianodon hypophthalmus (striped catfish)
KEGG pathway phyp00770
Organism: Pangasianodon hypophthalmus (striped catfish) (Eukaryotes > Animals > Fishes > Siluriformes)
Derived from the reference map by orthology, which does not show that the pathway is active here.
Class: Metabolism > Metabolism of cofactors and vitamins

## Coenzyme A biosynthesis, pantothenate => CoA (module M00120, complete in this genome)
1. Pantothenate => D-4'-Phosphopantothenate. ATP + Pantothenate <=> ADP + D-4'-Phosphopantothenate (R03018, EC 2.7.1.33). Catalysed by type II pantothenate kinase: pank1b (113527508), pank2 (113545669), pank1a (113547713).
2. D-4'-Phosphopantothenate => (R)-4'-Phosphopantothenoyl-L-cysteine. ATP + D-4'-Phosphopantothenate + L-Cysteine <=> AMP + Diphosphate + (R)-4'-Phosphopantothenoyl-L-cysteine (R04230, EC 6.3.2.51). Catalysed by phosphopantothenate---cysteine ligase (ATP): ppcs (113538003).
3. (R)-4'-Phosphopantothenoyl-L-cysteine => Pantetheine 4'-phosphate. (R)-4'-Phosphopantothenoyl-L-cysteine <=> Pantetheine 4'-phosphate + CO2 (R03269, EC 4.1.1.36). Catalysed by phosphopantothenoylcysteine decarboxylase: ppcdc (113534458).
4. Pantetheine 4'-phosphate <=> Dephospho-CoA. ATP + Pantetheine 4'-phosphate <=> Diphosphate + Dephospho-CoA (R03035, EC 2.7.7.3). Catalysed by phosphopantetheine adenylyltransferase / dephospho-CoA kinase: coasy (113533963).
5. Dephospho-CoA => CoA. ATP + Dephospho-CoA <=> ADP + CoA (R00130, EC 2.7.1.24). Catalysed by dephospho-CoA kinase: dcakd (113533727); phosphopantetheine adenylyltransferase / dephospho-CoA kinase: coasy.

## Pyrimidine degradation, uracil => beta-alanine, thymine => 3-aminoisobutanoate (module M00046, complete in this genome)
1. Uracil <=> 5,6-Dihydrouracil. 5,6-Dihydrouracil + NADP+ <=> Uracil + NADPH + H+ (R00978, EC 1.3.1.2). Catalysed by dihydropyrimidine dehydrogenase (NADP+): dpyda.1 (113533990).
2. 5,6-Dihydrouracil => 3-Ureidopropionate. 5,6-Dihydrouracil + H2O <=> 3-Ureidopropionate (R02269, EC 3.5.2.2). Catalysed by dihydropyrimidinase: dpys (113532743).
3. 3-Ureidopropionate => beta-Alanine. 3-Ureidopropionate + H2O <=> beta-Alanine + CO2 + Ammonia (R00905, EC 3.5.1.6). Catalysed by beta-ureidopropionase: upb1 (113524493).
4. New starting compound: Thymine => (R)-5,6-Dihydrothymine. (R)-5,6-Dihydrothymine + NADP+ <=> Thymine + NADPH + H+ (R01415, EC 1.3.1.2). Catalysed by dihydropyrimidine dehydrogenase (NADP+): dpyda.1.
5. (R)-5,6-Dihydrothymine => (R)-3-Ureidoisobutyrate. (R)-5,6-Dihydrothymine + H2O <=> (R)-3-Ureidoisobutyrate (R03055, EC 3.5.2.2). Catalysed by dihydropyrimidinase: dpys.
6. (R)-3-Ureidoisobutyrate => (R)-3-Amino-2-methylpropanoate. (R)-3-Ureidoisobutyrate + H2O <=> (R)-3-Amino-2-methylpropanoate + CO2 + Ammonia (R04666, EC 3.5.1.6). Catalysed by beta-ureidopropionase: upb1.

## Further reactions
L-Valine <=> 3-Methyl-2-oxobutanoic acid. L-Valine + 2-Oxoglutarate <=> 3-Methyl-2-oxobutanoic acid + L-Glutamate (R01214, EC 2.6.1.42). Catalysed by branched-chain amino acid aminotransferase: bcat1 (113532239).
L-Aspartate => beta-Alanine. L-Aspartate <=> beta-Alanine + CO2 (R00489, EC 4.1.1.11). Catalysed by sulfinoalanine decarboxylase / aspartate 1-decarboxylase: csad (113530668).
3-Aminopropanal => beta-Alanine. 3-Aminopropanal + NAD+ + H2O <=> beta-Alanine + NADH + H+ (R00904, EC 1.2.1.3). Catalysed by aldehyde dehydrogenase (NAD+): aldh16a1 (113525299), 113532712, 113532713, aldh3a2b (113541532), aldh2 (113542536).
Pantetheine 4'-phosphate <=> Dephospho-CoA. Dephospho-CoA + H2O <=> Pantetheine 4'-phosphate + AMP (R03036, EC 3.6.1.9). Catalysed by ectonucleotide pyrophosphatase/phosphodiesterase family member 1/3: enpp1 (113528977), 113547134.
CoA + Apo-[acyl-carrier protein] => Acyl-carrier protein + Adenosine 3',5'-bisphosphate. CoA + Apo-[acyl-carrier protein] <=> Adenosine 3',5'-bisphosphate + Acyl-carrier protein (R01625, EC 2.7.8.-). Catalysed by 4'-phosphopantetheinyl transferase: aasdhppt (113544490).
Pantetheine => Pantetheine 4'-phosphate. ATP + Pantetheine <=> ADP + Pantetheine 4'-phosphate (R02971, EC 2.7.1.33). Catalysed by type II pantothenate kinase: pank1b, pank2, pank1a.
N-((R)-Pantothenoyl)-L-cysteine => (R)-4'-Phosphopantothenoyl-L-cysteine. ATP + N-((R)-Pantothenoyl)-L-cysteine <=> ADP + (R)-4'-Phosphopantothenoyl-L-cysteine (R04391, EC 2.7.1.33). Catalysed by type II pantothenate kinase: pank1b, pank2, pank1a.

## Modules complete in this genome
Pyrimidine degradation, uracil => beta-alanine, thymine => 3-aminoisobutanoate (M00046)
Coenzyme A biosynthesis, pantothenate => CoA (M00120)
